# Neomycin, kanamycin and gentamicin biosynthesis - Oryzias latipes (Japanese medaka)
KEGG pathway ola00524
Organism: Oryzias latipes (Japanese medaka) (Eukaryotes > Animals > Fishes > other Teleostei)
The steps and any description are KEGG's general ones. This genome's genes are matched to them by orthology.
Class: Metabolism > Biosynthesis of other secondary metabolites

Reactions:
D-Glucose => D-Glucose 6-phosphate. ATP + D-Glucose <=> ADP + D-Glucose 6-phosphate (R00299, EC 2.7.1.1, 2.7.1.2). Catalysed by hexokinase: 101157032, 101156878, hk2 (101166309), 101165960, 101164634; glucokinase: gck (101168372).

Compounds on the reference map, across all species:
L-Glutamate; UDP-glucose; D-Glucose; UDP-N-acetyl-alpha-D-glucosamine; D-Glucose 6-phosphate; Acyl-carrier protein; Tobramycin; Kanamycin B; Paromomycin; Gentamicin C1a; Neamine; Apramycin; Neomycin B; Paromamine; Ribostamycin; Kanamycin A; Kanamycin C; Gentamicin A; Gentamicin C2; 2-Deoxystreptamine; Gentamicin C1; UDP-3-ketoglucose; UDP-kanosamine; Neomycin C; 2-Deoxy-scyllo-inosose; 2-Deoxy-scyllo-inosamine; 3-Amino-2,3-dideoxy-scyllo-inosose; 2'-N-Acetylparomamine; 6'-Dehydro-6'-oxoparomamine; Xylostasin; Butirosin A; Butirosin B; 2'''-N-Acetyl-6'''-deamino-6'''-hydroxyneomycin C; 6'''-Deamino-6'''-hydroxyneomycin C; 6'''-Deamino-6'''-oxoneomycin C; Gentamicin A2; Gentamicin X2; Antibiotic G-418; Antibiotic JI-20A; Antibiotic JI-20B; Gentamicin C2b; Lividomycin A; Paromomycin II; Oxyapramycin; Nebramycin factor 4; Nebramycin 5'; 5-Ribosylparomamine; Lividomycin B; 5''-Phosphoribostamycin; gamma-L-Glutamyl-butirosin B; gamma-L-Glutamyl-[acp]; 4-Aminobutyryl-[acp]; 4-(gamma-L-Glutamylamino)butanoyl-[acp]; 4-(gamma-L-Glutamylamino)-(2S)-2-hydroxybutanoyl-[acp]; 2'-Deamino-2'-hydroxyneamine; 2'-Deamino-2'-hydroxy-6'-dehydroparomamine; 2'-Deamino-2'-hydroxyparomamine; 2'-Dehydrokanamycin A; Kanamycin X; 6''-O-Carbamoylkanamycin A; 3''-Oxoribostamycin; 6'-Oxokanamycin X; 6'-Oxokanamycin C; Kanamycin D; 3''-Deamino-3''-hydroxykanamycin B; Lividamine; 6'-Oxolividamine; 4'-Oxolividamine; 4'-Oxonebramine; Nebramine; 5''-Phosphoribosylparomamine; 2'''-N-Acetyl-6'''-deamino-6'''-hydroxyparomomycin II; 6'''-Deamino-6'''-hydroxyparomomycin II; 6'''-Deamino-6'''-oxoparomomycin II; 5'''-epi-Lividomycin B; 3''-Oxogentamicin A2; 3''-Amino-3''-deoxygentamicin A2; 6'-Oxogentamicin X2; 6'-Oxo-G418; Antibiotic JI-20Ba; Gentamicin C2a

Related pathways:
Amino sugar and nucleotide sugar metabolism
